Organism: Solanum lycopersicum
Source: MapMan bin assignment (MapMan store resource 539)

M17-class leucyl (3):
LAPA1, LAPA2, Solyc12g010030

M18-class aspartyl (2):
LOC101245310, LOC101265910

M20-class IAA-amino acid hydrolase (7):
LOC101249161, LOC101264404, Solyc06g054410, LOC101266415, LOC101257674, LOC101254822, LOC101267174

M1-class (3):
- LOC101250430 (aminopeptidase M1)
- LOC101253814 (puromycin-sensitive aminopeptidase)
- Solyc04g049720

M24-class (8):
app1 app2 LOC101268433 LOC101264420 Solyc01g006800 LOC101248238 Solyc02g085650 LOC101246777

MapMan bin: Protein homeostasis > proteolysis > metallopeptidase activities > aminopeptidase activities
Identifier: 19.4.5.6
Parent bin: Protein homeostasis > proteolysis > metallopeptidase activities
Child terms with annotated genes: Protein homeostasis > proteolysis > metallopeptidase activities > aminopeptidase activities > M17-class leucyl aminopeptidase (LAP) (3); Protein homeostasis > proteolysis > metallopeptidase activities > aminopeptidase activities > M18-class aspartyl aminopeptidase (DAP) (2); Protein homeostasis > proteolysis > metallopeptidase activities > aminopeptidase activities > M20-class IAA-amino acid hydrolase (7); Protein homeostasis > proteolysis > metallopeptidase activities > aminopeptidase activities > M1-class aminopeptidase activities (3); Protein homeostasis > proteolysis > metallopeptidase activities > aminopeptidase activities > M24-class aminopeptidase activities (8)
